# Necroptosis - Gekko japonicus (Schlegel's Japanese gecko)
KEGG pathway gja04217
Organism: Gekko japonicus (Schlegel's Japanese gecko) (Eukaryotes > Animals > Reptiles > Squamata)
The steps and any description are KEGG's general ones. This genome's genes are matched to them by orthology.
Class: Cellular Processes > Cell growth and death

Interactions and regulation (reference wiring, genes placed by orthology)
- Key: -> activation, -| inhibition, => induced expression, =| repressed expression, --- binding, -+- dissociation, ..> indirect effect, -/- lost interaction, ... state change.
- CYBB -> CAMK2B group (CAMK2B, CAMK2A, 107110299 [CAMK2], 107122036 [CAMK2])
- CAMK2B group -> the complex of SLC25A31 group (SLC25A31, SLC25A4, SLC25A6, SLC25A5) + VDAC1/VDAC2/VDAC3 + PPID (indirect effect)
- 107119827 [TNF] -> 107121596 [TNFRSF1A]
- 107121596 [TNFRSF1A] -> TRADD
- TRADD --- TRAF2/TRAF5/107118266 [TRAF2]; RIPK1
- TRAF2/TRAF5/107118266 [TRAF2] --- the complex of XIAP/107108361 [BIRC2_3]/107125246 [BIRC2_3] + SHARPIN/RBCK1/RNF31
- the complex of XIAP/107108361 [BIRC2_3]/107125246 [BIRC2_3] + SHARPIN/RBCK1/RNF31 -| RIPK1 (ubiquitination)
- TNFSF10 -> TNFRSF10B/107124146 [TNFRSF10A_B]
- TNFRSF10B/107124146 [TNFRSF10A_B] -> RIPK1
- SHARPIN/RBCK1/RNF31 --- XIAP/107108361 [BIRC2_3]/107125246 [BIRC2_3]; SPATA2L/SPATA2
- SPATA2L/SPATA2 -> CYLD group (CYLD, 107111706 [CYLD], 107112272 [CYLD], 107121438 [CYLD])
- CYLD group -> RIPK1
- the complex of VDAC1/VDAC2/VDAC3 + PPID --- SLC25A31 group
- 107115985 [TNFSF6] -> FAS
- 107108155 [IFNA]/107105706 [IFNG] -> IFNAR2 group (IFNAR2, IFNGR1, IFNGR2, 107121921 [IFNAR1])
- IFNAR2 group -> JAK1 group (JAK1, JAK2, JAK3, TYK2)
- JAK1 group -> STAT2 group (STAT2, STAT3, STAT6, 107111494 [STAT5B])
- STAT2 group => RIPK1
- RIPK1 -| SLC25A31 group (indirect effect)
- TLR4 -> TICAM2
- TICAM2 -> TICAM1
- IRF9 --- STAT2 group
- USP21 -> RIPK1
- SQSTM1 -> RIPK1
- HSP90AB1/HSP90AA1/107116576 [HSP90A] -> RIPK1
- Calcium cation -> PLA2G4F group (PLA2G4F, PLA2G4C, PLA2G4A, 107106952 [PLA2G4], 107108206 [PLA2G4], 107108207 [PLA2G4], 107111822 [PLA2G4], 107119840 [PLA2G4], 107119841 [PLA2G4], 107119842 [PLA2G4], 107119848 [PLA2G4]); CAPN1/CAPN11/CAPN2
- MAPK9/107114224 [JNK]/107119264 [JNK] -| FTH1 group (FTH1, 107110463 [FTH1], 107115440 [FTH1], 107116594 [FTH1], 107117849 [FTH1]) (indirect effect)
- PARP1 -> Calcium cation
- CAPN1/CAPN11/CAPN2 -> BID
- BID -> 107116597 [BAX]/107116610 [BAX]
- 107116597 [BAX]/107116610 [BAX] -> AIFM1
- TLR3 -> TICAM1
- 107108130 [BCL2] -| 107116597 [BAX]/107116610 [BAX]
- HSP90AB1/HSP90AA1/107116576 [HSP90A] -> MLKL
- MLKL -> PGAM5
- PGAM5 -> DNM1L/107117362 [DNM1L] (dephosphorylation)
- 107106730 [H2A] group (107106730 [H2A], 107107818 [H2A], 107113424 [H2A], 107114477 [H2A], 107115709 [H2A], 107118165 [H2A], 107118166 [H2A], 107118182 [H2A], 107120256 [H2A], 107121180 [H2A], 107121955 [H2A], 107121956 [H2A], 107122144 [H2A], 107122146 [H2A], 107124560 [H2A], 107124978 [H2A], 107126180 [H2A]) --- the complex of AIFM1 + PPIA/107112678 [PPIA]
- CHMP2A group (CHMP2A, CHMP2B, CHMP4A, CHMP4B, CHMP4C, CHMP6, VPS4A, VPS4B, CHMP1A, CHMP1B, CHMP5, CHMP7) --- MLKL
- MLKL -> TRPM7
- 107112418 [CASP1] -> 107118765 [IL1B]

Genes
- GLUD1 (107122547): glutamate dehydrogenase 1 [K00261; EC 1.4.1.3]
- FTH1 (107108849): ferritin heavy chain 1 [K00522; EC 1.16.3.1]
- 107110463: ferritin, higher subunit-like [K00522; EC 1.16.3.1]
- 107115440: ferritin, higher subunit-like [K00522; EC 1.16.3.1]
- 107116594: ferritin, higher subunit-like [K00522; EC 1.16.3.1]
- 107117849: ferritin heavy chain B-like [K00522; EC 1.16.3.1]
- PYGB (107111967): glycogen phosphorylase B [K00688; EC 2.4.1.1]
- PYGL (107118304): glycogen phosphorylase L [K00688; EC 2.4.1.1]
- PYGM (107121087): glycogen phosphorylase, muscle associated [K00688; EC 2.4.1.1]
- CAPN1 (107111051): calpain 1 [K01367; EC 3.4.22.52]
- CAPN11 (107115263): calpain 11 [K01367; EC 3.4.22.52]
- 107112418: caspase-1-like [K01370; EC 3.4.22.36]
- 107113657: glutamine synthetase [K01915; EC 6.3.1.2]
- 107118791: glutamine synthetase [K01915; EC 6.3.1.2]
- 107116597: apoptosis regulator BAX-like [K02159]
- 107116610: apoptosis regulator BAX-like [K02159]
- 107108130: apoptosis regulator Bcl-2 [K02161]
- FADD (107118889): FAS-associated death domain protein [K02373]
- RIPK1 (107123834): receptor interacting serine/threonine kinase 1 [K02861; EC 2.7.11.1]
- 107119827: tumor necrosis factor superfamily, member 2 [K03156]
- 107121596: tumor necrosis factor receptor superfamily member 1A-like [K03158]
- TRADD (107106022): TNFRSF1A associated via death domain [K03171]
- TRAF2 (107115164): TNF receptor associated factor 2 [K03173; EC 2.3.2.27]
- 107118266: TNF receptor-associated factor 2-like [K03173; EC 2.3.2.27]
- 107112678: peptidyl-prolyl cis-trans isomerase A-like [K03767; EC 5.2.1.8]
- PPIA (107115366): peptidylprolyl isomerase A [K03767; EC 5.2.1.8]
- CAPN2 (107121636): calpain 2 [K03853; EC 3.4.22.53]
- HSP90AB1 (107115264): molecular chaperone HtpG [K04079]
- 107116576: molecular chaperone HtpG [K04079]
- HSP90AA1 (107116644): molecular chaperone HtpG [K04079]
- 107115985: tumor necrosis factor ligand superfamily member 6 [K04389]
- FAS (107121652): Fas cell surface death receptor [K04390]
- 107114224: mitogen-activated protein kinase 10 [K04440; EC 2.7.11.24]
- 107119264: mitogen-activated protein kinase 8 [K04440; EC 2.7.11.24]
- MAPK9 (107123710): mitogen-activated protein kinase 9 [K04440; EC 2.7.11.24]
- JAK2 (107107201): Janus kinase 2 [K04447; EC 2.7.10.2]
- 107110299: calcium/calmodulin-dependent protein kinase type II delta chain [K04515; EC 2.7.11.17]
- CAMK2B (107117391): calcium/calmodulin dependent protein kinase II beta [K04515; EC 2.7.11.17]
- 107122036: calcium/calmodulin-dependent protein kinase type II subunit gamma-like [K04515; EC 2.7.11.17]
- CAMK2A (107123332): calcium/calmodulin dependent protein kinase II alpha [K04515; EC 2.7.11.17]
- 107118765: interleukin 1 beta [K04519]
- 107105706: interferon gamma-like [K04687]
- STAT3 (107111493): signal transducer and activator of transcription 3 [K04692]
- IRF9 (107115089): interferon regulatory factor 9 [K04693]
- TNFSF10 (107113859): tumor necrosis factor ligand superfamily member 10 [K04721]
- TNFRSF10B (107107289): TNF receptor superfamily member 10b [K04722]
- 107124146: tumor necrosis factor receptor superfamily member 10A-like [K04722]
- 107122428: CASP8 and FADD-like apoptosis regulator [K04724]
- XIAP (107123686): X-linked inhibitor of apoptosis [K04725; EC 2.3.2.27]
- BID (107115459): BH3 interacting domain death agonist [K04726]
- AIFM1 (107106067): apoptosis-inducing factor 1 [K04727; EC 1.-.-.-]
- TRPM7 (107124454): transient receptor potential cation channel subfamily M member 7 [K04982; EC 2.7.11.1]
- 107121921: interferon alpha\/beta receptor 1-like [K05130]
- IFNAR2 (107110548): interferon alpha and beta receptor subunit 2 [K05131]
- IFNGR1 (107121392): interferon gamma receptor 1 [K05132]
- IFNGR2 (107121928): interferon gamma receptor 2 [K05133]
- TLR3 (107121983): toll-like receptor 3 [K05401]
- TICAM2 (107114716): TRIF-related adaptor molecule [K05409]
- 107108155: interferon alpha [K05414]
- TICAM1 (107118289): toll-like receptor adapter molecule 1 [K05842]
- VDAC1 (107125981): voltage dependent anion channel 1 [K05862]
- SLC25A31 (107108997): solute carrier family 25 member 31 [K05863]
- SLC25A4 (107116719): solute carrier family 25 member 4 [K05863]
- SLC25A6 (107120378): solute carrier family 25 member 6 [K05863]
- SLC25A5 (107123722): solute carrier family 25 member 5 [K05863]
- PPID (107121767): peptidylprolyl isomerase D [K05864; EC 5.2.1.8]
- 107111706: ubiquitin carboxyl-terminal hydrolase CYLD-like [K08601; EC 3.4.19.12]
- 107112272: ubiquitin carboxyl-terminal hydrolase CYLD-like [K08601; EC 3.4.19.12]
- 107121438: ubiquitin carboxyl-terminal hydrolase CYLD-like [K08601; EC 3.4.19.12]
- CYLD (107123384): CYLD lysine 63 deubiquitinase [K08601; EC 3.4.19.12]
- MLKL (107126191): mixed lineage kinase domain like pseudokinase [K08849; EC 2.7.11.1]
- TRAF5 (107124212): TNF receptor-associated factor 5 [K09849]
- TLR4 (107106055): toll-like receptor 4 [K10160]
- SHARPIN (107117859): SHANK associated RH domain interactor [K10630; EC 2.3.2.31]
- RBCK1 (107119331): RANBP2-type and C3HC4-type zinc finger containing 1 [K10630; EC 2.3.2.31]
- HMGB1 (107122492): high mobility group box 1 [K10802]
- JAK1 (107124605): Janus kinase 1 [K11217; EC 2.7.10.2]
- JAK3 (107120632): Janus kinase 3 [K11218; EC 2.7.10.2]
- TYK2 (107107315): tyrosine kinase 2 [K11219; EC 2.7.10.2]
- STAT2 (107126172): signal transducer and activator of transcription 2 [K11221]
- 107111494: signal transducer and activator of transcription 5B [K11224]
- STAT6 (107120599): signal transducer and activator of transcription 6 [K11225]
- 107106730: histone H2A-like [K11251]
- 107107818: histone H2A.V [K11251]
- 107113424: histone H2A type 2-B-like [K11251]
- 107114477: histone H2A.Z [K11251]
- 107115709: histone H2A-IV-like [K11251]
- 107118165: histone H2A-IV [K11251]
- 107118166: histone H2A type 1-E [K11251]
- 107118182: histone H2A type 2-C-like [K11251]
- 107120256: core histone macro-H2A.2 [K11251]
- 107121180: core histone macro-H2A.1 [K11251]
- 107121955: histone H2A-like [K11251]
- 107121956: histone H2A-beta, sperm-like [K11251]
- 107122144: histone H2A type 2-C [K11251]
- 107122146: histone H2A type 2-B [K11251]
- 107124560: late histone H2A.2.2 [K11251]
- 107124978: histone H2A, sperm-like [K11251]
- 107126180: histone H2A-beta, sperm-like [K11251]
- TNFAIP3 (107122065): TNF alpha induced protein 3 [K11859; EC 3.4.19.12]
- RNF31 (107115105): ring finger protein 31 [K11974; EC 2.3.2.31]
- CHMP2A (107122670): charged multivesicular body protein 2A [K12191]
- CHMP2B (107107395): charged multivesicular body protein 2B [K12192]
- CHMP4A (107106255): charged multivesicular body protein 4A/B [K12194]
- CHMP4B (107109706): charged multivesicular body protein 4A/B [K12194]
- CHMP6 (107108289): charged multivesicular body protein 6 [K12195]
- VPS4A (107106530): vacuolar protein sorting 4 homolog A [K12196]
- VPS4B (107108138): vacuolar protein sorting 4 homolog B [K12196]
- CHMP1A (107106518): charged multivesicular body protein 1 [K12197]
- CHMP1B (107111933): charged multivesicular body protein 1 [K12197]
- CHMP5 (107118440): charged multivesicular body protein 5 [K12198]
- SMPD1 (107121986): sphingomyelin phosphodiesterase 1 [K12350; EC 3.1.4.12]
- SQSTM1 (107110311): sequestosome 1 [K14381]
- VDAC2 (107109962): voltage dependent anion channel 2 [K15040]
- VDAC3 (107107811): voltage dependent anion channel 3 [K15041]
- CHMP7 (107107291): charged multivesicular body protein 7 [K15053]
- PGAM5 (107120987): PGAM family member 5, mitochondrial serine/threonine protein phosphatase [K15637; EC 3.1.3.16]
- 107108361: baculoviral IAP repeat-containing protein 2/3 [K16060]
- 107125246: baculoviral IAP repeat-containing protein 2/3 [K16060]
- 107106952: cytosolic phospholipase A2 epsilon-like [K16342; EC 3.1.1.4]
- PLA2G4F (107108204): phospholipase A2 group IVF [K16342; EC 3.1.1.4]
- 107108206: cytosolic phospholipase A2 epsilon-like [K16342; EC 3.1.1.4]
- 107108207: cytosolic phospholipase A2 epsilon-like [K16342; EC 3.1.1.4]
- 107111822: cytosolic phospholipase A2 beta-like [K16342; EC 3.1.1.4]
- PLA2G4C (107119252): phospholipase A2 group IVC [K16342; EC 3.1.1.4]
- 107119840: cytosolic phospholipase A2 epsilon-like [K16342; EC 3.1.1.4]
- 107119841: cytosolic phospholipase A2 epsilon-like [K16342; EC 3.1.1.4]
- 107119842: cytosolic phospholipase A2 epsilon-like [K16342; EC 3.1.1.4]
- 107119848: cytosolic phospholipase A2 epsilon-like [K16342; EC 3.1.1.4]
- PLA2G4A (107121969): phospholipase A2 group IVA [K16342; EC 3.1.1.4]
- DNM1L (107111880): dynamin 1 like [K17065; EC 3.6.5.5]
- 107117362: dynamin-1-like protein [K17065; EC 3.6.5.5]
- SPATA2L (107106544): spermatogenesis-associated protein 2 [K17595]
- SPATA2 (107107778): spermatogenesis-associated protein 2 [K17595]
- CYBB (107113619): NADPH oxidase 2 [K21421; EC 1.-.-.-]
- USP21 (107121747): ubiquitin specific peptidase 21 [K21634; EC 3.4.19.12]
- PARP1 (107125548): poly(ADP-ribose) polymerase 1 [K24070; EC 2.4.2.30]
- CHMP4C (107105627): charged multivesicular body protein 4C [K24782]
